phosphatidylcholine biosynthesis IV

Organism: Olea europaea var. sylvestris
Source: Oeuropaea_sylvestrisCyc enzyme list, placed on PMN pathways by enzyme name (computationally predicted pathway/genome database)

Reactions in order:
1. S-adenosyl-L-methionine + O-phosphoethanolamine => H+ + S-adenosyl-L-homocysteine + N-methylethanolamine phosphate (EC 2.1.1.103; 2.1.1.103-RXN)
   enzyme: phosphoethanolamine N-methyltransferase, encoded by Oeu054633.1, Oeu017563.1, Oeu005093.1, Oeu011129.1, Oeu059154.2, Oeu059737.1, Oeu031771.1
2. S-adenosyl-L-methionine + N-methylethanolamine phosphate => H+ + N-dimethylethanolamine phosphate + S-adenosyl-L-homocysteine (EC 2.1.1.103; RXN-5642)
   no enzyme is linked to this step in the database
3. H+ + N-dimethylethanolamine phosphate + CTP => CDP-N-dimethylethanolamine + diphosphate (EC 2.7.7; RXN4FS-3)
   no enzyme is linked to this step in the database
4. CDP-N-dimethylethanolamine + a 1,2-diacyl-sn-glycerol => a phosphatidyl-N-dimethylethanolamine + CMP + H+ (EC 2.7.8; RXN4FS-4)
   no enzyme is linked to this step in the database
5. S-adenosyl-L-methionine + a phosphatidyl-N-dimethylethanolamine => a phosphatidylcholine + S-adenosyl-L-homocysteine + H+ (EC 2.1.1.71; RXN4FS-2)
   no enzyme is linked to this step in the database

Genes (7): Oeu054633.1, Oeu017563.1, Oeu005093.1, Oeu011129.1, Oeu059154.2, Oeu059737.1, Oeu031771.1

Identifier: PWY4FS-4
Pathway class: Phosphatidylcholine Biosynthesis
Evidence in the reference record: experimental
References: PMID 7998981, 16666464, 16666397

Summary (from the reference record of this pathway):
Phosphatidylcholine is one of the major constituents of membrane phospholipids (see superpathway of phospholipid biosynthesis II (plants)). The phosphatidylcholine biosynthetic pathways vary among different organisms. There are at least four alternative routes have been reported in plants. Two additional routes were reported in animals[PMID 438165] and bacteria[PMID 10858449]. 1) The Kennedy pathway (phosphatidylcholine biosynthesis I) depends on choline kinase and on the availability of choline. 2) The second pathway (phosphatidylcholine biosynthesis II) depends on three consecutive N-methylation steps that are carried out on phospho-bases, phosphoethanolamine, phospho-N-methylethanolamine, and phospho-N-dimethylethanolamine. 3) The third pathway (phosphatidylcholine biosynthesis IV) depends on an initial N-methylation with phospho-base phosphoethanolamine, and followed by two downstream N-methylations on phosphatidyl-bases, phosphatidyl-N-methylethanolamine and phosphatidyl-N-dimethylethanolamine. In plants, phosphatidyl-N-methylethanolamine is believed to be derived from CDP-methylethanolamine, whereas in animals, it is a direct methylation product from phosphatidylethanolamine[PMID 438165]. 4) The forth pathway (depicted here) depends on two N-methylations with phospho-base phosphoethanolamine and phospho-N-methylethanolamine, followed by a downstream N-methylation on phosphatidyl-base phosphatidyl-N-dimethylethanolamine. Radio tracer experiments with crude cell extracts suggested such a pathway in carrot[PMID 16666464] and in olive[PMID 7998981].
